Glycerophospholipid metabolism in Saccharothrix violaceirubra

Class: Membrane lipid metabolism. Proteins placed by automatic annotation (unreviewed entries).

Member: glycerol-3-phosphate dehydrogenase [NAD(P)(+)] (EC 1.1.1.94); glycerol-3-phosphate dehydrogenase (NAD(+)) (EC 1.1.1.8). Genes: gpsA (F4559_001239, A0A7W7SZU1)
  sn-glycerol 3-phosphate + NAD(+) = dihydroxyacetone phosphate + NADH + H(+) [RHEA:11092]
  sn-glycerol 3-phosphate + NADP(+) = dihydroxyacetone phosphate + NADPH + H(+) [RHEA:11096]
